A KEGG organism pathway
Organism: Atlantibacter subterraneus (Prokaryotes > Bacteria > Enterobacteria > Atlantibacter)
Genes are placed on KEGG's reference pathway by orthology. The organism may not use every step.

## Reactions
- Chorismate <=> Isochorismate (R01717, EC 5.4.4.2). Catalysed by isochorismate synthase: entC (NLZ15_06650); menaquinone-specific isochorismate synthase: menF (NLZ15_15280).
- Isochorismate => (2S,3S)-2,3-Dihydro-2,3-dihydroxybenzoate. Isochorismate + H2O <=> (2S,3S)-2,3-Dihydro-2,3-dihydroxybenzoate + Pyruvate (R03037, EC 3.3.2.1). Catalysed by bifunctional isochorismate lyase / aryl carrier protein: NLZ15_06660.
- (2S,3S)-2,3-Dihydro-2,3-dihydroxybenzoate => 2,3-Dihydroxybenzoate. (2S,3S)-2,3-Dihydro-2,3-dihydroxybenzoate + NAD+ <=> 2,3-Dihydroxybenzoate + NADH + H+ (R01505, EC 1.3.1.28). Catalysed by 2,3-dihydro-2,3-dihydroxybenzoate dehydrogenase: entA (NLZ15_06665).
- 2,3-Dihydroxybenzoate => Enterochelin. 6 ATP + 3 2,3-Dihydroxybenzoate + 3 L-Serine <=> Enterochelin + 6 AMP + 6 Diphosphate (R07644, EC 6.3.2.14). Catalysed by bifunctional isochorismate lyase / aryl carrier protein: NLZ15_06660; enterobactin synthetase component D / holo-[acyl-carrier protein] synthase: NLZ15_06565; 2,3-dihydroxybenzoate---[aryl-carrier protein] ligase: NLZ15_06655; L-serine---[L-seryl-carrier protein] ligase: NLZ15_06585.

## Other genes on the map
- /: holo-[acyl-carrier protein] synthase [EC:6.3.2.14 2.7.8.7]
- entH (NLZ15_06670): proofreading thioesterase EntH [K24147]

This pathway is Biosynthesis of siderophore group nonribosomal peptides - Atlantibacter subterraneus.
KEGG pathway asub01053
Class: Metabolism > Metabolism of terpenoids and polyketides
